Glycerophospholipid metabolism in Mycolicibacterium obuense

Class: Membrane lipid metabolism. Proteins placed by automatic annotation (unreviewed entries).

Member: glycerol-3-phosphate dehydrogenase [NAD(P)(+)] (EC 1.1.1.94); glycerol-3-phosphate dehydrogenase (NAD(+)) (EC 1.1.1.8). Genes: gpsA (WN67_07280, A0A0J6VDW1), gpsA (WN67_10670, A0A0M2K448)
  sn-glycerol 3-phosphate + NAD(+) = dihydroxyacetone phosphate + NADH + H(+) [RHEA:11092]
  sn-glycerol 3-phosphate + NADP(+) = dihydroxyacetone phosphate + NADPH + H(+) [RHEA:11096]
